IMP biosynthesis via de novo pathway in Stecheria intestinalis

Class: Purine metabolism. Proteins placed by automatic annotation (unreviewed entries).

Sub-pathway: N(1)-(5-phospho-D-ribosyl)glycinamide from 5-phospho-alpha-D-ribose 1-diphosphate
Step 1 of 2: amidophosphoribosyltransferase (EC 2.4.2.14). Genes: purF (FYJ51_10990, A0A7X2NTX9)
  5-phospho-beta-D-ribosylamine + L-glutamate + diphosphate = 5-phospho-alpha-D-ribose 1-diphosphate + L-glutamine + H2O [RHEA:14905]
Step 2 of 2: phosphoribosylamine--glycine ligase (EC 6.3.4.13). Genes: purD (FYJ51_10965, A0A7X2NTT0)
  5-phospho-beta-D-ribosylamine + glycine + ATP = N(1)-(5-phospho-beta-D-ribosyl)glycinamide + ADP + phosphate + H(+) [RHEA:17453]

Sub-pathway: N(2)-formyl-N(1)-(5-phospho-D-ribosyl)glycinamide from N(1)-(5-phospho-D-ribosyl)glycinamide (10-formyl THF route)
Step 1 of 1: phosphoribosylglycinamide formyltransferase 1 (EC 2.1.2.2). Genes: purN (FYJ51_10980, A0A7X2NTY0)
  N(1)-(5-phospho-beta-D-ribosyl)glycinamide + (6R)-10-formyltetrahydrofolate = N(2)-formyl-N(1)-(5-phospho-beta-D-ribosyl)glycinamide + (6S)-5,6,7,8-tetrahydrofolate + H(+) [RHEA:15053]

Sub-pathway: 5-amino-1-(5-phospho-D-ribosyl)imidazole from N(2)-formyl-N(1)-(5-phospho-D-ribosyl)glycinamide
Step 2 of 2: phosphoribosylformylglycinamidine cyclo-ligase (EC 6.3.3.1). Genes: purM (FYJ51_10985, A0A7X2NTS7)
  2-formamido-N(1)-(5-O-phospho-beta-D-ribosyl)acetamidine + ATP = 5-amino-1-(5-phospho-beta-D-ribosyl)imidazole + ADP + phosphate + H(+) [RHEA:23032]

Sub-pathway: 5-amino-1-(5-phospho-D-ribosyl)imidazole-4-carboxylate from 5-amino-1-(5-phospho-D-ribosyl)imidazole (N5-CAIR route)
Step 2 of 2: 5-(carboxyamino)imidazole ribonucleotide mutase (EC 5.4.99.18). Genes: purE (FYJ51_10995, A0A7X2NUA4)
  5-carboxyamino-1-(5-phospho-D-ribosyl)imidazole + H(+) = 5-amino-1-(5-phospho-D-ribosyl)imidazole-4-carboxylate [RHEA:13193]

Sub-pathway: 5-amino-1-(5-phospho-D-ribosyl)imidazole-4-carboxamide from 5-amino-1-(5-phospho-D-ribosyl)imidazole-4-carboxylate
Step 1 of 2: phosphoribosylaminoimidazolesuccinocarboxamide synthase (EC 6.3.2.6). Genes: purC (FYJ51_09595, A0A7X2NTS5)
  5-amino-1-(5-phospho-D-ribosyl)imidazole-4-carboxylate + L-aspartate + ATP = (2S)-2-[5-amino-1-(5-phospho-beta-D-ribosyl)imidazole-4-carboxamido]succinate + ADP + phosphate + 2 H(+) [RHEA:22628]
Step 2 of 2: adenylosuccinate lyase (EC 4.3.2.2). Genes: purB (FYJ51_04015, A0A7X2NRG5)
  (2S)-2-[5-amino-1-(5-phospho-beta-D-ribosyl)imidazole-4-carboxamido]succinate = 5-amino-1-(5-phospho-beta-D-ribosyl)imidazole-4-carboxamide + fumarate [RHEA:23920]
  N(6)-(1,2-dicarboxyethyl)-AMP = fumarate + AMP [RHEA:16853]
